Organism: Treponema primitia ZAS-2. Proteins placed by automatic annotation (unreviewed entries).

Sub-pathway: IMP from 5-formamido-1-(5-phospho-D-ribosyl)imidazole-4-carboxamide
Step 1 of 1: IMP cyclohydrolase (EC 3.5.4.10); phosphoribosylaminoimidazolecarboxamide formyltransferase (EC 2.1.2.3). Genes: purH (TREPR_3778, F5YPR4)
  IMP + H2O = 5-formamido-1-(5-phospho-D-ribosyl)imidazole-4-carboxamide [RHEA:18445]
  (6R)-10-formyltetrahydrofolate + 5-amino-1-(5-phospho-beta-D-ribosyl)imidazole-4-carboxamide = 5-formamido-1-(5-phospho-D-ribosyl)imidazole-4-carboxamide + (6S)-5,6,7,8-tetrahydrofolate [RHEA:22192]

Sub-pathway: N(1)-(5-phospho-D-ribosyl)glycinamide from 5-phospho-alpha-D-ribose 1-diphosphate
Step 1 of 2: amidophosphoribosyltransferase (EC 2.4.2.14). Genes: purF (TREPR_3786, F5YPQ6)
  5-phospho-beta-D-ribosylamine + L-glutamate + diphosphate = 5-phospho-alpha-D-ribose 1-diphosphate + L-glutamine + H2O [RHEA:14905]
Step 2 of 2: phosphoribosylamine--glycine ligase (EC 6.3.4.13). Genes: purD (TREPR_3774, F5YPR7)
  5-phospho-beta-D-ribosylamine + glycine + ATP = N(1)-(5-phospho-beta-D-ribosyl)glycinamide + ADP + phosphate + H(+) [RHEA:17453]

Sub-pathway: N(2)-formyl-N(1)-(5-phospho-D-ribosyl)glycinamide from N(1)-(5-phospho-D-ribosyl)glycinamide (10-formyl THF route)
Step 1 of 1: phosphoribosylglycinamide formyltransferase 1 (EC 2.1.2.2). Genes: purN (TREPR_3780, F5YPR2)
  N(1)-(5-phospho-beta-D-ribosyl)glycinamide + (6R)-10-formyltetrahydrofolate = N(2)-formyl-N(1)-(5-phospho-beta-D-ribosyl)glycinamide + (6S)-5,6,7,8-tetrahydrofolate + H(+) [RHEA:15053]

Sub-pathway: 5-amino-1-(5-phospho-D-ribosyl)imidazole from N(2)-formyl-N(1)-(5-phospho-D-ribosyl)glycinamide
Step 2 of 2: phosphoribosylformylglycinamidine cyclo-ligase (EC 6.3.3.1). Genes: purM (TREPR_3782, F5YPR0)
  2-formamido-N(1)-(5-O-phospho-beta-D-ribosyl)acetamidine + ATP = 5-amino-1-(5-phospho-beta-D-ribosyl)imidazole + ADP + phosphate + H(+) [RHEA:23032]

Sub-pathway: 5-amino-1-(5-phospho-D-ribosyl)imidazole-4-carboxylate from 5-amino-1-(5-phospho-D-ribosyl)imidazole (N5-CAIR route)
Step 2 of 2: 5-(carboxyamino)imidazole ribonucleotide mutase (EC 5.4.99.18). Genes: purE (TREPR_3788, F5YPQ4)
  5-carboxyamino-1-(5-phospho-D-ribosyl)imidazole + H(+) = 5-amino-1-(5-phospho-D-ribosyl)imidazole-4-carboxylate [RHEA:13193]

Sub-pathway: 5-amino-1-(5-phospho-D-ribosyl)imidazole-4-carboxamide from 5-amino-1-(5-phospho-D-ribosyl)imidazole-4-carboxylate
Step 1 of 2: phosphoribosylaminoimidazolesuccinocarboxamide synthase (EC 6.3.2.6). Genes: purC (TREPR_3787, F5YPQ5)
  5-amino-1-(5-phospho-D-ribosyl)imidazole-4-carboxylate + L-aspartate + ATP = (2S)-2-[5-amino-1-(5-phospho-beta-D-ribosyl)imidazole-4-carboxamido]succinate + ADP + phosphate + 2 H(+) [RHEA:22628]

Pathway: IMP biosynthesis via de novo pathway (purine metabolism) in Treponema primitia ZAS-2.
